A KEGG organism pathway
Organism: Haloquadratum walsbyi C23 (Prokaryotes > Archaea > Methanobacteriota > Haloquadratum)
Projected from a reference pathway through KEGG orthologs, so not all of it need apply to this organism.

Genes:
  pstS (Hqrw_1570): ABC-type transport system periplasmic substrate-binding protein (probable substrate phosphate) [K02040]
  degP (Hqrw_1996): probable periplasmic serine protease [K04771; EC 3.4.21.107]
  ctaA (Hqrw_3085): heme A synthase [K02259; EC 1.17.99.9]
  Hqrw_3189: sensor box histidine kinase [K02491; EC 2.7.13.3]
  citG (Hqrw_3530): triphosphoribosyl-dephospho-CoA synthase [K05966; EC 2.4.2.52]
  Hqrw_3976: GlnK-type ammonia transport regulator [K04751]
  glnA (Hqrw_4055): glutamine synthetase [K01915; EC 6.3.1.2]
  acaB1 (Hqrw_1699): acetyl-CoA C-acetyltransferase catalytic subunit [K00626; EC 2.3.1.9]
  acaB2 (Hqrw_2551): acetyl-CoA C-acetyltransferase [K00626; EC 2.3.1.9]

The pathway described above: Two-component system - Haloquadratum walsbyi C23
KEGG pathway hwc02020
Class: Environmental Information Processing > Signal transduction
